# Scara5
Organism: Rattus norvegicus (translated from human by orthology)
Evidence: text mining, prediction, high-throughput screens or automatic expansion of pathway diagrams; not curated as such by hand
Identifier: D4A213

Text-mined or predicted regulation:
Transcription factors without a cited paper, each regulates transcription of Scara5: A0A8I5ZMQ8 [ENCODE-proximal, PAZAR, DoRothEA confidence D]; Egr1, Esr1, Foxa1, Gata3, Mitf, Tfap2c [PAZAR, DoRothEA confidence D]; Foxp2, Tead2 [ReMap, DoRothEA confidence D]; Hnf4a [HOCOMOCO, PAZAR, DoRothEA confidence C]; Rad21 [ENCODE-proximal]